Organism: Tepidiphilus thermophilus. Proteins placed by automatic annotation (unreviewed entries).

Member: acyl phosphate:glycerol-3-phosphate acyltransferase (EC 2.3.1.275). Genes: plsY (Ga0061068_11138, A0A0K6IX98)
  an acyl phosphate + sn-glycerol 3-phosphate = a 1-acyl-sn-glycero-3-phosphate + phosphate [RHEA:34075]
Member: phosphate acyltransferase (EC 2.3.1.274). Genes: plsX (Ga0061068_11425, A0A0K6IXQ9)
  a fatty acyl-[ACP] + phosphate = an acyl phosphate + holo-[ACP] [RHEA:42292]

Pathway: phospholipid metabolism (lipid metabolism) in Tepidiphilus thermophilus.
